Glycosylphosphatidylinositol-anchor biosynthesis in Onychorhynchus coronatus

Class: Glycolipid biosynthesis. Proteins placed by automatic annotation (unreviewed entries).

Member: phosphatidylinositol N-acetylglucosaminyltransferase (EC 2.4.1.198). Genes: Piga (ONYCOR_R13308, A0A7K6A7M9)
  a 1,2-diacyl-sn-glycero-3-phospho-(1D-myo-inositol) + UDP-N-acetyl-alpha-D-glucosamine = a 6-(N-acetyl-alpha-D-glucosaminyl)-1-(1,2-diacyl-sn-glycero-3-phospho)-1D-myo-inositol + UDP + H(+) [RHEA:14789]
Other members. Genes: Pigf (ONYCOR_R06349, A0A7K5ZCL8), Pigk (ONYCOR_R01770, A0A7K5ZL26), Pigm (ONYCOR_R03820, A0A7K5ZNL3), Pigw (ONYCOR_R07627, A0A7K5ZNX7), Pigl (ONYCOR_R07610, A0A7K5ZPC2), Pigs (ONYCOR_R06130, A0A7K5ZPP4), Pigh (ONYCOR_R09787, A0A7K5ZRZ5), Pign (ONYCOR_R02725, A0A7K5ZW73), Pigv (ONYCOR_R09276, A0A7K5ZYX7), Pigu (ONYCOR_R06844, A0A7K6A7I3), Pigg (ONYCOR_R02708, A0A7K6A838), Pigc (ONYCOR_R07161, A0A7K6A896), Pigo (ONYCOR_R14872, A0A7K6A984), Pigp (ONYCOR_R08745, A0A7K6AE47), Pigx (ONYCOR_R02788, A0A7K6AED9)
